A KEGG organism pathway
Organism: Candidatus Rhabdochlamydia porcellionis (Prokaryotes > Bacteria > Chlamydiota > Rhabdochlamydia)
Genes are placed on KEGG's reference pathway by orthology. The organism may not use every step.
Only part of this genome's gene assignments is listed here.

Reaction sequence 1
(1) Pyruvate + Thiamin diphosphate => 2-(alpha-Hydroxyethyl)thiamine diphosphate. Pyruvate + Thiamin diphosphate <=> 2-(alpha-Hydroxyethyl)thiamine diphosphate + CO2 (R00014, EC 1.2.4.1). Catalysed by pyruvate dehydrogenase E1 component subunit alpha: RHAB15C_0000814; pyruvate dehydrogenase E1 component subunit beta: RHAB15C_0000813.
(2) 2-(alpha-Hydroxyethyl)thiamine diphosphate + Enzyme N6-(lipoyl)lysine <=> [Dihydrolipoyllysine-residue acetyltransferase] S-acetyldihydrolipoyllysine + Thiamin diphosphate (R03270, EC 1.2.4.1). Catalysed by pyruvate dehydrogenase E1 component subunit alpha: RHAB15C_0000814; pyruvate dehydrogenase E1 component subunit beta: RHAB15C_0000813.
(3) [Dihydrolipoyllysine-residue acetyltransferase] S-acetyldihydrolipoyllysine => Acetyl-CoA + Enzyme N6-(dihydrolipoyl)lysine. Acetyl-CoA + Enzyme N6-(dihydrolipoyl)lysine <=> CoA + [Dihydrolipoyllysine-residue acetyltransferase] S-acetyldihydrolipoyllysine (R02569, EC 2.3.1.12). Catalysed by pyruvate dehydrogenase E2 component (dihydrolipoyllysine-residue acetyltransferase): RHAB15C_0000812.
  Alternative to steps 1-3: Pyruvate => Acetyl-CoA. Pyruvate + CoA + NAD+ <=> Acetyl-CoA + CO2 + NADH + H+ (R00209, EC 1.2.1.104). Catalysed by pyruvate dehydrogenase E1 component subunit alpha: RHAB15C_0000814; pyruvate dehydrogenase E1 component subunit beta: RHAB15C_0000813; dihydrolipoyl dehydrogenase: RHAB15C_0000566, RHAB15C_0001259; pyruvate dehydrogenase E2 component (dihydrolipoyllysine-residue acetyltransferase): RHAB15C_0000812.
(4) Enzyme N6-(dihydrolipoyl)lysine <=> Enzyme N6-(lipoyl)lysine. Enzyme N6-(dihydrolipoyl)lysine + NAD+ <=> Enzyme N6-(lipoyl)lysine + NADH + H+ (R07618, EC 1.8.1.4). Catalysed by dihydrolipoyl dehydrogenase: RHAB15C_0000566, RHAB15C_0001259.

Reaction sequence 2 (genes listed for only part of it)
(1) Octanoyl-[acp] => [Lipoyl-carrier protein E2]-N6-octanoyl-L-lysine. Reaction R12427.
(2) [Lipoyl-carrier protein E2]-N6-octanoyl-L-lysine => Enzyme N6-(dihydrolipoyl)lysine. [Lipoyl-carrier protein E2]-N6-octanoyl-L-lysine + [Fe-S] cluster scaffold protein carrying a [4Fe-4S]2+ cluster + 2 S-Adenosyl-L-methionine + 2 Reduced [2Fe-2S] ferredoxin + 8 H+ <=> Enzyme N6-(dihydrolipoyl)lysine + [Fe-S] cluster scaffold protein + 2 Hydrogen sulfide + 4 Fe2+ + 2 L-Methionine + 2 5'-Deoxyadenosine + 2 Oxidized [2Fe-2S] ferredoxin (R12423, EC 2.8.1.8). Catalysed by lipoyl synthase: RHAB15C_0001260.
(3) From the substrate of step 1: Octanoyl-[acp] => [Glycine cleavage system H]-N6-octanoyl-L-lysine. Reaction R12428.
(4) [Glycine cleavage system H]-N6-octanoyl-L-lysine => Dihydrolipoylprotein. [Glycine cleavage system H]-N6-octanoyl-L-lysine + [Fe-S] cluster scaffold protein carrying a [4Fe-4S]2+ cluster + 2 S-Adenosyl-L-methionine + 2 Reduced [2Fe-2S] ferredoxin + 8 H+ <=> Dihydrolipoylprotein + [Fe-S] cluster scaffold protein + 2 Hydrogen sulfide + 4 Fe2+ + 2 L-Methionine + 2 5'-Deoxyadenosine + 2 Oxidized [2Fe-2S] ferredoxin (R12424, EC 2.8.1.8). Catalysed by lipoyl synthase: RHAB15C_0001260.

Further reactions
  Dihydrolipoylprotein <=> Lipoylprotein. Dihydrolipoylprotein + NAD+ <=> Lipoylprotein + NADH + H+ (R03815, EC 1.8.1.4). Catalysed by dihydrolipoyl dehydrogenase: RHAB15C_0000566, RHAB15C_0001259.
  2-Oxoglutarate + Thiamin diphosphate => 3-Carboxy-1-hydroxypropyl-ThPP. 2-Oxoglutarate + Thiamin diphosphate <=> 3-Carboxy-1-hydroxypropyl-ThPP + CO2 (R00621, EC 1.2.4.2). Catalysed by 2-oxoglutarate dehydrogenase E1 component: RHAB15C_0000568.
  3-Carboxy-1-hydroxypropyl-ThPP + Enzyme N6-(lipoyl)lysine <=> [Dihydrolipoyllysine-residue succinyltransferase] S-succinyldihydrolipoyllysine + Thiamin diphosphate (R03316, EC 1.2.4.2). Catalysed by 2-oxoglutarate dehydrogenase E1 component: RHAB15C_0000568.
  Links Thiamin diphosphate + 3-Methyl-2-oxobutanoic acid and 2-Methyl-1-hydroxypropyl-ThPP. 3-Methyl-2-oxobutanoic acid + Thiamin diphosphate <=> 2-Methyl-1-hydroxypropyl-ThPP + CO2 (R07599, EC 1.2.4.4). Catalysed by 2-oxoisovalerate dehydrogenase E1 component: RHAB15C_0000341.
  Links 2-Methyl-1-hydroxypropyl-ThPP + Enzyme N6-(lipoyl)lysine and Thiamin diphosphate + [Dihydrolipoyllysine-residue (2-methylpropanoyl)transferase] S-(2-methylpropanoyl)dihydrolipoyllysine. 2-Methyl-1-hydroxypropyl-ThPP + Enzyme N6-(lipoyl)lysine <=> [Dihydrolipoyllysine-residue (2-methylpropanoyl)transferase] S-(2-methylpropanoyl)dihydrolipoyllysine + Thiamin diphosphate (R07600, EC 1.2.4.4). Catalysed by 2-oxoisovalerate dehydrogenase E1 component: RHAB15C_0000341.
  Links Thiamin diphosphate + 4-Methyl-2-oxopentanoate and 3-Methyl-1-hydroxybutyl-ThPP. 4-Methyl-2-oxopentanoate + Thiamin diphosphate <=> 3-Methyl-1-hydroxybutyl-ThPP + CO2 (R07601, EC 1.2.4.4). Catalysed by 2-oxoisovalerate dehydrogenase E1 component: RHAB15C_0000341.
  Links 3-Methyl-1-hydroxybutyl-ThPP + Enzyme N6-(lipoyl)lysine and Thiamin diphosphate + [Dihydrolipoyllysine-residue (2-methylpropanoyl)transferase] S-(3-methylbutanoyl)dihydrolipoyllysine. 3-Methyl-1-hydroxybutyl-ThPP + Enzyme N6-(lipoyl)lysine <=> [Dihydrolipoyllysine-residue (2-methylpropanoyl)transferase] S-(3-methylbutanoyl)dihydrolipoyllysine + Thiamin diphosphate (R07602, EC 1.2.4.4). Catalysed by 2-oxoisovalerate dehydrogenase E1 component: RHAB15C_0000341.
  Links Thiamin diphosphate + (S)-3-Methyl-2-oxopentanoic acid and 2-Methyl-1-hydroxybutyl-ThPP. (S)-3-Methyl-2-oxopentanoic acid + Thiamin diphosphate <=> 2-Methyl-1-hydroxybutyl-ThPP + CO2 (R07603, EC 1.2.4.4). Catalysed by 2-oxoisovalerate dehydrogenase E1 component: RHAB15C_0000341.
  Links 2-Methyl-1-hydroxybutyl-ThPP + Enzyme N6-(lipoyl)lysine and Thiamin diphosphate + [Dihydrolipoyllysine-residue (2-methylpropanoyl)transferase] S-(2-methylbutanoyl)dihydrolipoyllysine. 2-Methyl-1-hydroxybutyl-ThPP + Enzyme N6-(lipoyl)lysine <=> [Dihydrolipoyllysine-residue (2-methylpropanoyl)transferase] S-(2-methylbutanoyl)dihydrolipoyllysine + Thiamin diphosphate (R07604, EC 1.2.4.4). Catalysed by 2-oxoisovalerate dehydrogenase E1 component: RHAB15C_0000341.
  [Dihydrolipoyllysine-residue succinyltransferase] S-glutaryldihydrolipoyllysine => Enzyme N6-(dihydrolipoyl)lysine + Glutaryl-CoA. Glutaryl-CoA + Enzyme N6-(dihydrolipoyl)lysine <=> CoA + [Dihydrolipoyllysine-residue succinyltransferase] S-glutaryldihydrolipoyllysine (R02571, EC 2.3.1.61). Catalysed by 2-oxoglutarate dehydrogenase E2 component (dihydrolipoamide succinyltransferase): RHAB15C_0000567, RHAB15C_0001129.
  [Dihydrolipoyllysine-residue succinyltransferase] S-succinyldihydrolipoyllysine => Succinyl-CoA + Enzyme N6-(dihydrolipoyl)lysine. Succinyl-CoA + Enzyme N6-(dihydrolipoyl)lysine <=> CoA + [Dihydrolipoyllysine-residue succinyltransferase] S-succinyldihydrolipoyllysine (R02570, EC 2.3.1.61). Catalysed by 2-oxoglutarate dehydrogenase E2 component (dihydrolipoamide succinyltransferase): RHAB15C_0000567, RHAB15C_0001129.
  (R)-Lipoate => Lipoyl-AMP. ATP + (R)-Lipoate <=> Diphosphate + Lipoyl-AMP (R07770, EC 6.3.1.20). Catalysed by lipoate---protein ligase: RHAB15C_0000293.
  Octanoic acid => [Lipoyl-carrier protein E2]-N6-octanoyl-L-lysine. ATP + Octanoic acid + Lipoyl-carrier protein E2 <=> [Lipoyl-carrier protein E2]-N6-octanoyl-L-lysine + AMP + Diphosphate (R12429, EC 6.3.1.20). Catalysed by lipoate---protein ligase: RHAB15C_0000293.
  (R)-Lipoate => Lipoylprotein. ATP + (R)-Lipoate + Glycine cleavage system H <=> Lipoylprotein + AMP + Diphosphate (R12433, EC 6.3.1.20). Catalysed by lipoate---protein ligase: RHAB15C_0000293.
  Dihydrolipoate => Dihydrolipoyl-AMP. ATP + Dihydrolipoate <=> Dihydrolipoyl-AMP + Diphosphate (R12434). Catalysed by lipoate---protein ligase: RHAB15C_0000293.
  (R)-Lipoate => Enzyme N6-(lipoyl)lysine. ATP + (R)-Lipoate + Lipoyl-carrier protein E2 <=> Enzyme N6-(lipoyl)lysine + AMP + Diphosphate (R12449, EC 6.3.1.20). Catalysed by lipoate---protein ligase: RHAB15C_0000293.

Other genes on the map
  RHAB15C_0000298: glycine cleavage system H protein [K02437]

Name of this pathway: Lipoic acid metabolism - Candidatus Rhabdochlamydia porcellionis
KEGG pathway rpor00785
Class: Metabolism > Metabolism of cofactors and vitamins

Modules complete in this genome
  Pyruvate oxidation, pyruvate => acetyl-CoA (M00307)
